Organism: [Clostridium] methylpentosum DSM 5476. Proteins placed by automatic annotation (unreviewed entries).

Sub-pathway: S-adenosyl-L-methionine from L-methionine
Step 1 of 1: methionine adenosyltransferase (EC 2.5.1.6). Genes: metK (CLOSTMETH_03175, C0EHD8)
  L-methionine + ATP + H2O = S-adenosyl-L-methionine + phosphate + diphosphate [RHEA:21080]

Pathway: S-adenosyl-L-methionine biosynthesis (amino-acid biosynthesis) in [Clostridium] methylpentosum DSM 5476.
